Organism: Tomitella fengzijianii HY188, genome GCF_007559025.1 (Actinomycetota); 6 of 8 orthologous groups of one pathway present.

- PlsB, Glycerol-3-phosphate O-acyltransferase (COG2937; EC 2.3.1.15): FO059_RS05935 (WP_143907159.1, 775 aa), FO059_RS11380 (WP_143908862.1, 808 aa)
  sn-glycerol 3-phosphate + an acyl-CoA = a 1-acyl-sn-glycero-3-phosphate + CoA
- PlsC, 1-acyl-sn-glycerol-3-phosphate acyltransferase (COG0204; EC 2.3.1.51): FO059_RS02120 (WP_143905964.1, 304 aa), FO059_RS05940 (WP_143907161.1, 481 aa), FO059_RS09630 (WP_143908335.1, 285 aa), FO059_RS11385 (WP_233267096.1, 484 aa), FO059_RS11895 (WP_143909019.1, 251 aa), FO059_RS14240 (WP_143909662.1, 339 aa)
  a 1-acyl-sn-glycero-3-phosphate + an acyl-CoA = a 1,2-diacyl-sn-glycero-3-phosphate + CoA
- CdsA, CDP-diglyceride synthetase (COG0575; EC 2.7.7.41): FO059_RS10580 (WP_143908626.1, 299 aa)
  a 1,2-diacyl-sn-glycero-3-phosphate + CTP + H(+) = a CDP-1,2-diacyl-sn-glycerol + diphosphate
- Psd, Phosphatidylserine decarboxylase (COG0688; EC 4.1.1.65): FO059_RS14725 (WP_268892811.1, 261 aa)
  a 1,2-diacyl-sn-glycero-3-phospho-L-serine + H(+) = a 1,2-diacyl-sn-glycero-3-phosphoethanolamine + CO2
- PgsA, Phosphatidylglycerophosphate synthase (COG0558; EC 2.7.8.5): FO059_RS08245 (WP_143907880.1, 211 aa), FO059_RS09820 (WP_143908388.1, 220 aa), FO059_RS10350 (WP_143908551.1, 246 aa)
  a CDP-1,2-diacyl-sn-glycerol + sn-glycerol 3-phosphate = a 1,2-diacyl-sn-glycero-3-phospho-(1'-sn-glycero-3'-phosphate) + CMP + H(+)
- PgpB, Membrane-associated phospholipid phosphatase (COG0671; EC 3.1.3.27): FO059_RS02145 (WP_233267080.1, 197 aa), FO059_RS08000 (WP_143907820.1, 296 aa), FO059_RS17265 (WP_143910167.1, 204 aa)
  a 1,2-diacyl-sn-glycero-3-phospho-(1'-sn-glycero-3'-phosphate) + H2O = a 1,2-diacyl-sn-glycero-3-phospho-(1'-sn-glycerol) + phosphate
Not found in this genome: Cls (COG1502), PgpA (COG1267)

Pathway or system: Phospholipid biosynthesis.
